One subsystem of EMBL GEMs Chlorobium ferrooxidans DSM 13031, a genome-scale metabolic model of Chlorobium ferrooxidans DSM 13031: 13 reactions and 10 genes.
The model file names no subsystems; reactions are grouped by the subsystem or pathway that their identifiers have in BiGG, VMH, KEGG or MetaCyc, so a group may be only a fragment of its pathway.

1. Aspartate kinase, EC 2.7.2.4
   L-Aspartate + ATP <-> 4-Phospho-L-aspartate + ADP  (cytosol)
   Genes: WP_006365733.1 or WP_040432972.1

2. Aspartate-semialdehyde dehydrogenase, EC 1.2.1.11
   L-Aspartate 4-semialdehyde + Nicotinamide adenine dinucleotide phosphate + Phosphate <-> 4-Phospho-L-aspartate + H+ + Nicotinamide adenine dinucleotide phosphate - reduced  (cytosol)
   Genes: WP_006366290.1

3. L-allo-threonine dehydrogenase, EC 1.1.1.381
   L-Allo-threonine + Nicotinamide adenine dinucleotide phosphate <-> L-2-Amino-3-oxobutanoate + H+ + Nicotinamide adenine dinucleotide phosphate - reduced  (cytosol)
   Genes: WP_006366686.1

4. Homoserine dehydrogenase (NADPH), EC 1.1.1.3
   L-Homoserine + Nicotinamide adenine dinucleotide phosphate <-> L-Aspartate 4-semialdehyde + H+ + Nicotinamide adenine dinucleotide phosphate - reduced  (cytosol)
   Genes: WP_040432972.1

5. Dihydrodipicolinate synthase
   L-Aspartate 4-semialdehyde + Pyruvate -> 2,3-Dihydrodipicolinate + H+ + 2 H2O  (cytosol)
   Genes: WP_006365482.1

6. Dihydrodipicolinate reductase (NADPH), EC 1.3.1.26
   2,3-Dihydrodipicolinate + H+ + Nicotinamide adenine dinucleotide phosphate - reduced -> Nicotinamide adenine dinucleotide phosphate + 2,3,4,5-Tetrahydrodipicolinate  (cytosol)
   Genes: WP_006365379.1

7. Tetrahydrodipicolinate succinylase, EC 2.3.1.117
   H2O + Succinyl-CoA + 2,3,4,5-Tetrahydrodipicolinate -> Coenzyme A + N-Succinyl-2-L-amino-6-oxoheptanedioate  (cytosol)
   Genes: WP_006366773.1

8. Succinyldiaminopimelate transaminase, EC 2.6.1.17
   2-Oxoglutarate + N-Succinyl-LL-2,6-diaminoheptanedioate <-> L-Glutamate + N-Succinyl-2-L-amino-6-oxoheptanedioate  (cytosol)
   Genes: WP_006365443.1

9. Homoserine kinase, EC 2.7.1.39
   ATP + L-Homoserine -> ADP + H+ + O-Phospho-L-homoserine  (cytosol)

10. Threonine synthase, EC 4.2.3.1
   H2O + O-Phospho-L-homoserine -> Phosphate + L-Threonine  (cytosol)
   Genes: WP_006365655.1

11. Succinyl-diaminopimelate desuccinylase, EC 3.5.1.18
   H2O + N-Succinyl-LL-2,6-diaminoheptanedioate -> LL-2,6-Diaminoheptanedioate + Succinate  (cytosol)

12. Diaminopimelate epimerase, EC 5.1.1.7
   LL-2,6-Diaminoheptanedioate <-> Meso-2,6-Diaminoheptanedioate  (cytosol)

13. Diaminopimelate decarboxylase, EC 4.1.1.20
   Meso-2,6-Diaminoheptanedioate + H+ -> CO2 + L-Lysine  (cytosol)
   Genes: WP_006366393.1

Genes: WP_006366290.1, WP_006365733.1, WP_040432972.1, WP_006366686.1, WP_006366393.1, WP_006365379.1, WP_006365482.1, WP_006365443.1, WP_006366773.1, WP_006365655.1

Subsystem: Threonine and Lysine Metabolism